A KEGG organism pathway
Organism: Methylocystis sp. MJC1 (Prokaryotes > Bacteria > Alphaproteobacteria > Methylocystis)
Projected from a reference pathway through KEGG orthologs, so not all of it need apply to this organism.
Only part of this genome's gene assignments is listed here.

## Reactions
5-Carboxy-2-pentenoyl-CoA => (3S)-3-Hydroxyadipyl-CoA. 5-Carboxy-2-pentenoyl-CoA + H2O <=> (3S)-3-Hydroxyadipyl-CoA (R06942, EC 4.2.1.17). Catalysed by enoyl-CoA hydratase: OGR47_13060.
(3S)-3-Hydroxyadipyl-CoA => 3-Oxoadipyl-CoA. (3S)-3-Hydroxyadipyl-CoA + NAD+ <=> 3-Oxoadipyl-CoA + NADH + H+ (R06941, EC 1.1.1.157). Catalysed by 3-hydroxybutyryl-CoA dehydrogenase: OGR47_18655.
Phenylpyruvate <=> L-Phenylalanine. L-Phenylalanine + 2-Oxoglutarate <=> Phenylpyruvate + L-Glutamate (R00694, EC 2.6.1.1, 2.6.1.9). Catalysed by aspartate aminotransferase: OGR47_08310; histidinol-phosphate aminotransferase: hisC (OGR47_14520).
Phenylpyruvate => 2-Hydroxyphenylacetate. Phenylpyruvate + Oxygen <=> 2-Hydroxyphenylacetate + CO2 (R01372, EC 1.13.11.27). Catalysed by 4-hydroxyphenylpyruvate dioxygenase: hppD (OGR47_15620).
2-Phenylacetamide => Phenylacetic acid. 2-Phenylacetamide + H2O <=> Phenylacetic acid + Ammonia (R02540, EC 3.5.1.4). Catalysed by amidase: OGR47_06425.
L-Phenylalanine => 2-Phenylacetamide. L-Phenylalanine + Oxygen <=> 2-Phenylacetamide + CO2 (R00698, EC 1.11.1.21). Catalysed by catalase-peroxidase: katG (OGR47_21485).
L-Phenylalanine => Phenethylamine. L-Phenylalanine <=> Phenethylamine + CO2 (R00699, EC 4.1.1.28). Catalysed by aromatic-L-amino-acid/L-tryptophan decarboxylase: OGR47_00700.
L-Phenylalanine => L-Tyrosine. Tetrahydrobiopterin + L-Phenylalanine + Oxygen <=> Dihydrobiopterin + L-Tyrosine + H2O (R01795, EC 1.14.16.1). Catalysed by phenylalanine-4-hydroxylase: phhA (OGR47_14920).

This pathway is Phenylalanine metabolism - Methylocystis sp. MJC1.
KEGG pathway memc00360
Class: Metabolism > Amino acid metabolism
